AGORA2 Bacteroides xylanisolvens ERR2230096: Aminosugar metabolism
Organism: Bacteroides xylanisolvens ERR2230096
16 reactions and 34 genes.

1. N-Acetylglucosamine-6-Phosphate Deacetylase (AGDC), EC 3.5.1.25
   N-acetyl-D-glucosamine 6-phosphate(2-) + H2O => Acetate + D-Glucosamine 6-phosphate  (cytosol)
   Genes: ERR2230096.contigs.RAST.CDS.2712 or ERR2230096.contigs.RAST.CDS.2318 or ERR2230096.contigs.RAST.CDS.2317
   Rhea 22939; KEGG R02059; MetaNetX MNXR95528

2. Glucosamine-6-Phosphate Deaminase (G6PDA), EC 3.5.99.6
   D-Glucosamine 6-phosphate + H2O => D-Fructose 6-phosphate + Ammonium  (cytosol)
   Genes: ERR2230096.contigs.RAST.CDS.704 or ERR2230096.contigs.RAST.CDS.2713 or ERR2230096.contigs.RAST.CDS.1520
   Rhea 12175; KEGG R00765; MetaNetX MNXR99905

3. Glutamine-Fructose-6-Phosphate Transaminase (GF6PTA), EC 2.6.1.16
   D-Fructose 6-phosphate + L-glutamine => D-Glucosamine 6-phosphate + L-glutamate  (cytosol)
   Genes: ERR2230096.contigs.RAST.CDS.4456
   MetaNetX MNXR100107

4. Hexosaminidase (AHEXASE3), EC 3.2.1.52
   N,N-diacetylchitobiose + H2O <=> 2 N-acetyl-D-glucosamine  (cytosol)
   Genes: ERR2230096.contigs.RAST.CDS.131 or ERR2230096.contigs.RAST.CDS.1092 or ERR2230096.contigs.RAST.CDS.410 or ERR2230096.contigs.RAST.CDS.802 or ERR2230096.contigs.RAST.CDS.4953 or ERR2230096.contigs.RAST.CDS.4932 or ERR2230096.contigs.RAST.CDS.948 or ERR2230096.contigs.RAST.CDS.411 or ERR2230096.contigs.RAST.CDS.4504 or ERR2230096.contigs.RAST.CDS.3777
   MetaNetX MNXR5635

5. N-Acetylglucosamine 2-Epimerase (ACGAM2E), EC 5.1.3.8
   N-acetyl-D-glucosamine <=> N-acetyl-D-mannosamine  (cytosol)
   Genes: ERR2230096.contigs.RAST.CDS.4135 or ERR2230096.contigs.RAST.CDS.5307 or ERR2230096.contigs.RAST.CDS.5283
   KEGG R01207; MetaNetX MNXR95247

6. N-acetylneuraminate synthase (ACNAMS), EC 2.5.1.56, 4.1.3.19
   N-acetyl-D-mannosamine + H2O + Phosphoenolpyruvate => N-acetylneuraminate + phosphate  (cytosol)
   Genes: ERR2230096.contigs.RAST.CDS.1227
   MetaNetX MNXR26433

7. N-Acetylneuraminate lyase (ACNML), EC 4.1.3.3
   N-acetylneuraminate => N-acetyl-D-mannosamine + Pyruvate  (cytosol)
   Genes: ERR2230096.contigs.RAST.CDS.4651
   Rhea 23299; KEGG R01811; MetaNetX MNXR95296

8. UDP-N-acetyl-D-glucosamine 2-epimerase (Hydrolysis) (UAG2EMA), EC 3.2.1.183, 5.1.3.14, 5.1.3.7
   H2O + UDP-N-acetyl-alpha-D-glucosamine(2-) <=> N-acetyl-D-mannosamine + H+ + UDP  (cytosol)
   Genes: ERR2230096.contigs.RAST.CDS.3394
   KEGG R00414; MetaNetX MNXR105025

9. CMP Sialic Acid Synthase (CMPSAS), EC 2.7.7.43
   N-acetylneuraminate + CTP => CMP-N-acetyl-beta-neuraminate(2-) + Diphosphate  (cytosol)
   Genes: ERR2230096.contigs.RAST.CDS.1226
   MetaNetX MNXR68555

10. UDP-N-Acetylglucosamine Diphosphorylase (UAGDP), EC 2.7.7.23
   N-Acetyl-D-glucosamine 1-phosphate + H+ + UTP => Diphosphate + UDP-N-acetyl-alpha-D-glucosamine(2-)  (cytosol)
   MetaNetX MNXR105033

11. UDP-N-acetylglucosamine 2-epimerase (UAG2E), EC 5.1.3.14
   UDP-N-acetyl-alpha-D-glucosamine(2-) <=> UDP-N-acetyl-D-mannosamine  (cytosol)
   Genes: ERR2230096.contigs.RAST.CDS.3394
   MetaNetX MNXR55976

12. beta-1,4-N-acetylmannosaminyltransferase (UACMAMAT), EC 2.4.1.187
   UDP-N-acetyl-D-mannosamine + Undecaprenyl diphospho N-acetyl-glucosamine <=> N-Acetyl-beta-D-mannosaminyl-1,4-N-acetyl-D- glucosaminyldiphosphoundecaprenol + H+ + UDP  (cytosol)
   Genes: ERR2230096.contigs.RAST.CDS.1218
   MetaNetX MNXR71097

13. UDP-N-Acetylglucosamine 4-Epimerase (UAG4E), EC 5.1.3.7
   UDP-N-acetyl-alpha-D-glucosamine(2-) <=> UDP-N-acetyl-D-galactosamine(2-)  (cytosol)
   Genes: ERR2230096.contigs.RAST.CDS.4400 or ERR2230096.contigs.RAST.CDS.3757 or ERR2230096.contigs.RAST.CDS.3238 or ERR2230096.contigs.RAST.CDS.3870 or ERR2230096.contigs.RAST.CDS.4378
   MetaNetX MNXR55978

14. UDP-N-acetylglucosamine acyltransferase (UAGAAT), EC 2.3.1.129
   (R)-3-Hydroxytetradecanoyl-[acyl-carrier protein] + UDP-N-acetyl-alpha-D-glucosamine(2-) <=> acyl carrier protein + UDP-3-O-(3-hydroxytetradecanoyl)-N-acetylglucosamine  (cytosol)
   Genes: ERR2230096.contigs.RAST.CDS.4866 or ERR2230096.contigs.RAST.CDS.4059
   MetaNetX MNXR38095

15. UDP-N-acetylglucosamine 1-carboxyvinyltransferase (EC 2.5.1.7) (UAGCVT_r)
   Phosphoenolpyruvate + UDP-N-acetyl-alpha-D-glucosamine(2-) <=> phosphate + UDP-N-acetyl-3-O-(1-carboxyvinyl)-D-glucosamine  (cytosol)
   Genes: ERR2230096.contigs.RAST.CDS.2989
   MetaNetX MNXR55980

16. UDPgalactopyranose mutase (UDPGALM), EC 5.4.99.9
   UDP-D-galactose(2-) => UDP-D-galacto-1,4-furanose  (cytosol)
   Genes: ERR2230096.contigs.RAST.CDS.3370
   MetaNetX MNXR55999

Genes: ERR2230096.contigs.RAST.CDS.4135, ERR2230096.contigs.RAST.CDS.5307, ERR2230096.contigs.RAST.CDS.5283, ERR2230096.contigs.RAST.CDS.1227, ERR2230096.contigs.RAST.CDS.4651, ERR2230096.contigs.RAST.CDS.2712, ERR2230096.contigs.RAST.CDS.2318, ERR2230096.contigs.RAST.CDS.2317, ERR2230096.contigs.RAST.CDS.131, ERR2230096.contigs.RAST.CDS.1092, ERR2230096.contigs.RAST.CDS.410, ERR2230096.contigs.RAST.CDS.802, ERR2230096.contigs.RAST.CDS.4953, ERR2230096.contigs.RAST.CDS.4932, ERR2230096.contigs.RAST.CDS.948, ERR2230096.contigs.RAST.CDS.411, ERR2230096.contigs.RAST.CDS.4504, ERR2230096.contigs.RAST.CDS.3777, ERR2230096.contigs.RAST.CDS.1226, ERR2230096.contigs.RAST.CDS.704, ERR2230096.contigs.RAST.CDS.2713, ERR2230096.contigs.RAST.CDS.1520, ERR2230096.contigs.RAST.CDS.4456, ERR2230096.contigs.RAST.CDS.1218, ERR2230096.contigs.RAST.CDS.3394, ERR2230096.contigs.RAST.CDS.4400, ERR2230096.contigs.RAST.CDS.3757, ERR2230096.contigs.RAST.CDS.3238, ERR2230096.contigs.RAST.CDS.3870, ERR2230096.contigs.RAST.CDS.4378, ERR2230096.contigs.RAST.CDS.4866, ERR2230096.contigs.RAST.CDS.4059, ERR2230096.contigs.RAST.CDS.2989, ERR2230096.contigs.RAST.CDS.3370